A KEGG organism pathway
Organism: Drosophila persimilis (Eukaryotes > Animals > Insects > Diptera)
Genes are placed on KEGG's reference pathway by orthology. The organism may not use every step.

[Reactions]
* 2-Oxo-3-hydroxy-4-phosphobutanoate <=> O-Phospho-4-hydroxy-L-threonine. O-Phospho-4-hydroxy-L-threonine + 2-Oxoglutarate <=> 2-Oxo-3-hydroxy-4-phosphobutanoate + L-Glutamate (R05085, EC 2.6.1.52). Catalysed by phosphoserine aminotransferase: 6594842.
* Pyridoxine phosphate => Pyridoxal phosphate. Pyridoxine phosphate + Oxygen <=> Hydrogen peroxide + Pyridoxal phosphate (R00278, EC 1.4.3.5). Catalysed by pyridoxamine 5'-phosphate oxidase: sgll (6594706), 6594707, 6598597.
* Pyridoxal => Pyridoxal phosphate. ATP + Pyridoxal <=> ADP + Pyridoxal phosphate (R00174, EC 2.7.1.35). Catalysed by pyridoxine kinase: 113566754.
* Pyridoxal phosphate => Pyridoxal. Pyridoxal phosphate + H2O <=> Pyridoxal + Orthophosphate (R00173, EC 3.1.3.74). Catalysed by pyridoxal phosphate phosphatase PHOSPHO2: 6602895, 6602897.
* Pyridoxine <=> Pyridoxal. Pyridoxine + Oxygen <=> Pyridoxal + Hydrogen peroxide (R01711, EC 1.4.3.5). Catalysed by pyridoxamine 5'-phosphate oxidase: sgll, 6594707, 6598597.
* Pyridoxine => Pyridoxine phosphate. ATP + Pyridoxine <=> ADP + Pyridoxine phosphate (R01909, EC 2.7.1.35). Catalysed by pyridoxine kinase: 113566754.
* Pyridoxine phosphate => Pyridoxine. Pyridoxine + Orthophosphate <=> Pyridoxine phosphate + H2O (R01911, EC 3.1.3.74). Catalysed by pyridoxal phosphate phosphatase PHOSPHO2: 6602895, 6602897.
* Pyridoxamine phosphate => Pyridoxal phosphate. Pyridoxamine phosphate + H2O + Oxygen <=> Pyridoxal phosphate + Ammonia + Hydrogen peroxide (R00277, EC 1.4.3.5). Catalysed by pyridoxamine 5'-phosphate oxidase: sgll, 6594707, 6598597.
* Pyridoxamine <=> Pyridoxal. Pyridoxamine + H2O + Oxygen <=> Pyridoxal + Ammonia + Hydrogen peroxide (R01710, EC 1.4.3.5). Catalysed by pyridoxamine 5'-phosphate oxidase: sgll, 6594707, 6598597.
* Pyridoxamine => Pyridoxamine phosphate. ATP + Pyridoxamine <=> ADP + Pyridoxamine phosphate (R02493, EC 2.7.1.35). Catalysed by pyridoxine kinase: 113566754.
* Pyridoxamine phosphate => Pyridoxamine. Pyridoxamine + Orthophosphate <=> Pyridoxamine phosphate + H2O (R02494, EC 3.1.3.74). Catalysed by pyridoxal phosphate phosphatase PHOSPHO2: 6602895, 6602897.

This pathway is Vitamin B6 metabolism - Drosophila persimilis.
KEGG pathway dpe00750
Class: Metabolism > Metabolism of cofactors and vitamins
